Type VI secretion system in Kerstersia gyiorum SWMUKG01

Genome GCF_004551665.1 (Betaproteobacteria); 1 of 25 orthologous groups present.

- TagO, Type VI secretion system-associated protein TagO/VasI/EvfG (COG6040): EHF36_RS10330 (WP_134838559.1, 239 aa)
Not found in this genome: TssA (COG3515), TssB (COG3516), TssC (COG3517), TssD (COG3157), TssE (COG3518), TssF (COG3519), TssG (COG3520), TssI (COG3501), TssJ (COG3521), TssK (COG3522), TssL (COG3455), TssM (COG3523), TssN (COG6047), TssO (COG6048), Fha1 (COG3456), PAAR (COG4104), TagF (COG3913), TagJ (COG4455), Tai4 (COG6045), Tsi6 (COG6042), Tsi6 (COG6043), TsiV (COG6046), Tae4 (COG6044), VasL (COG6041)
